guanosine deoxyribonucleotides de novo biosynthesis I

Organism: Rosa chinensis
Source: RchinensisCyc enzyme list, placed on PMN pathways by enzyme name (computationally predicted pathway/genome database)

Reactions in order:
1. GDP + a reduced thioredoxin => dGDP + an oxidized thioredoxin + H2O (EC 1.17.4.1; GDPREDUCT-RXN)
   enzyme: ribonucleoside-diphosphate reductase, encoded by RcHm_v2.0_Chr2g0175591, RcHm_v2.0_Chr1g0381081, RcHm_v2.0_Chr5g0007381, RcHm_v2.0_Chr7g0214501, RcHm_v2.0_Chr2g0120091, RcHm_v2.0_Chr5g0009181, RcHm_v2.0_Chr1g0314231, RcHm_v2.0_Chr4g0385701, RcHm_v2.0_Chr4g0418551
2. ATP + dGDP => ADP + dGTP (EC 2.7.4.6; DGDPKIN-RXN)
   no enzyme is linked to this step in the database

Genes (9): RcHm_v2.0_Chr2g0175591, RcHm_v2.0_Chr1g0381081, RcHm_v2.0_Chr5g0007381, RcHm_v2.0_Chr7g0214501, RcHm_v2.0_Chr2g0120091, RcHm_v2.0_Chr5g0009181, RcHm_v2.0_Chr1g0314231, RcHm_v2.0_Chr4g0385701, RcHm_v2.0_Chr4g0418551

Identifier: PWY-7226
Pathway class: Guanosine Deoxyribonucleotide De Novo Biosynthesis
Part of: superpathway of purine nucleotides de novo biosynthesis I; superpathway of guanosine nucleotides de novo biosynthesis I
Linked pathways: GDP -> guanosine ribonucleotides de novo biosynthesis
Evidence in the reference record: experimental

Summary (from the reference record of this pathway):
Once the ribonucleoside GDP is formed (see guanosine ribonucleotides de novo biosynthesis), it can be reduced to the deoxy form dGDP by the enzyme ribonucleoside diphosphate reductase. This enzyme can only accept ribonucleoside diphosphates, and are inacative with the mono- or triphosphate forms. dGDP is phosphorylated to the DNA precursor dGTP by the broad-substrate range nucleoside diphosphate kinase. This pathway is universal, and is found in archaea, bacteria, plants, fungi and animals.
